Organism: Camellia sinensis. Proteins placed by automatic annotation (unreviewed entries).

Sub-pathway: allantoate from (S)-allantoin
Step 1 of 1: allantoinase (EC 3.5.2.5). Genes: HYC85_018493 (A0A7J7GY52)
  (S)-allantoin + H2O = allantoate + H(+) [RHEA:17029]

Pathway: (S)-allantoin degradation (nitrogen metabolism) in Camellia sinensis.
